MapMan bin: Plant reproduction > fertilization > karyogamy factor (GEX1)
Species: Solanum lycopersicum
Database: MapMan bin assignment (MapMan store resource 539)
Identifier: 28.3.6
Parent bin: Plant reproduction > fertilization

Genes assigned to this bin (1):
- LOC101266990 (protein GAMETE EXPRESSED 1)
